Organism: Brassica oleracea
Source: PlantRegMap
Method: promoter motif matches that lie in conserved elements or pass the FunTFBS conservation filter

Targets with a functional binding site (FunTFBS) (17):
LOC106292553, LOC106299100, LOC106299874, LOC106304947, LOC106307991, LOC106312042, LOC106313144, LOC106314826, LOC106319913, LOC106320291, LOC106321745, LOC106329949, LOC106330369, LOC106330651, LOC106338220, LOC106341707, LOC106342003

Targets with a motif in a conserved element (266):
LOC106292398, LOC106292631, LOC106292653, LOC106292917, LOC106293166, LOC106293502, LOC106293668, LOC106294036, LOC106294235, LOC106294236, LOC106294417, LOC106294473, LOC106294508, LOC106294696, LOC106294699, LOC106294706, LOC106295844, LOC106296226, LOC106296500, LOC106296520, LOC106296546, LOC106296858, LOC106297120, LOC106297184, LOC106297326,
LOC106297375, LOC106297658, LOC106297967, LOC106298021, LOC106298151, LOC106298178, LOC106298305, LOC106298435, LOC106298795, LOC106299152, LOC106299453, LOC106299705, LOC106299971, LOC106300010, LOC106300209, LOC106300592, LOC106300877, LOC106300953, LOC106301404, LOC106301731, LOC106302055, LOC106302627, LOC106302901, LOC106303003, LOC106303199,
LOC106303370, LOC106303698, LOC106303854, LOC106303941, LOC106304053, LOC106304078, LOC106304169, LOC106304196, LOC106304295, LOC106304633, LOC106305329, LOC106305442, LOC106305542, LOC106305697, LOC106305901, LOC106306110, LOC106306170, LOC106306213, LOC106306216, LOC106306370, LOC106306412, LOC106306455, LOC106306889, LOC106306927, LOC106307391,
LOC106307726, LOC106308247, LOC106308275, LOC106308426, LOC106308497, LOC106308761, LOC106309067, LOC106309129, LOC106309657, LOC106309994, LOC106310384, LOC106310575, LOC106310961, LOC106311025, LOC106311225, LOC106311354, LOC106311396, LOC106311520, LOC106312202, LOC106312538, LOC106312629, LOC106312893, LOC106312999, LOC106313824, LOC106314267,
LOC106314375, LOC106314490, LOC106315030, LOC106315035, LOC106315295, LOC106315307, LOC106315346, LOC106315370, LOC106315608, LOC106315980, LOC106316103, LOC106316428, LOC106316725, LOC106317172, LOC106317253, LOC106317567, LOC106317657, LOC106318060, LOC106318195, LOC106318492, LOC106318496, LOC106318567, LOC106318603, LOC106318700, LOC106318786,
LOC106318823, LOC106319194, LOC106319291, LOC106319319, LOC106319523, LOC106319583, LOC106319785, LOC106320168, LOC106320206, LOC106320837, LOC106320980, LOC106321215, LOC106321658, LOC106321815, LOC106322506, LOC106323259, LOC106323746, LOC106324278, LOC106324305, LOC106324372, LOC106324440, LOC106324442, LOC106324759, LOC106324787, LOC106324795,
LOC106324842, LOC106325161, LOC106325184, LOC106325288, LOC106325364, LOC106325545, LOC106325621, LOC106325667, LOC106325834, LOC106326023, LOC106326128, LOC106326327, LOC106326329, LOC106326494, LOC106326536, LOC106326866, LOC106326878, LOC106327008, LOC106327021, LOC106327045, LOC106327147, LOC106327177, LOC106327179, LOC106327305, LOC106327532,
LOC106327551, LOC106327644, LOC106328057, LOC106328376, LOC106328442, LOC106328454, LOC106328586, LOC106328665, LOC106328732, LOC106328820, LOC106329171, LOC106329348, LOC106329430, LOC106329465, LOC106329482, LOC106329484, LOC106329516, LOC106329618, LOC106329856, LOC106330142, LOC106330437, LOC106330868, LOC106330983, LOC106331023, LOC106331118,
LOC106331237, LOC106331262, LOC106331308, LOC106331951, LOC106332261, LOC106332352, LOC106332425, LOC106332735, LOC106332749, LOC106332916, LOC106333198, LOC106333272, LOC106333633, LOC106334146, LOC106334157, LOC106334655, LOC106334781, LOC106334805, LOC106334902, LOC106334909, LOC106334998, LOC106335143, LOC106335201, LOC106335465, LOC106335507,
LOC106335626, LOC106335876, LOC106336404, LOC106336752, LOC106336776, LOC106336952, LOC106337276, LOC106337485, LOC106337491, LOC106337543, LOC106337900, LOC106338048, LOC106338100, LOC106338362, LOC106338969, LOC106339127, LOC106339290, LOC106339866, LOC106340131, LOC106340245, LOC106340332, LOC106340550, LOC106340577, LOC106341144, LOC106341261,
LOC106341440, LOC106341479, LOC106342357, LOC106342401, LOC106342558, LOC106342802, LOC106343046, LOC106343676, LOC106344640, LOC106344701, LOC106345138, TRNAA-AGC, TRNAE-CUC, TRNAR-UCU, TRNAV-UAC, TRNAY-GUA

Regulon: LOC106339680 targets
Product: nuclear transcription factor Y subunit B-1
